27 > 8 > 1 > 3 > 1
Solanum tuberosum, MapMan bin assignment (Mercator4 v7, UniTato)

Identifier: 27.8.1.3.1
Parent bin: Multi-process regulation > calcium homeostasis > Ca2+-dependent signalling > SnRK2-interacting calcium sensor activities

Genes assigned to this bin (1):
- Soltu.DM.01G050630
